(R)-pantothenate biosynthesis in Erythrobacter dokdonensis DSW-74

Class: Cofactor biosynthesis. Proteins placed by automatic annotation (unreviewed entries).

Sub-pathway: (R)-pantoate from 3-methyl-2-oxobutanoate
Step 1 of 2: 3-methyl-2-oxobutanoate hydroxymethyltransferase (EC 2.1.2.11). Genes: panB (I603_1247, A0A1A7BH47)
  (6R)-5,10-methylene-5,6,7,8-tetrahydrofolate + 3-methyl-2-oxobutanoate + H2O = 2-dehydropantoate + (6S)-5,6,7,8-tetrahydrofolate [RHEA:11824]

Sub-pathway: (R)-pantothenate from (R)-pantoate and beta-alanine
Step 1 of 1: pantoate--beta-alanine ligase (AMP-forming) (EC 6.3.2.1). Genes: panC (I603_1790, A0A1A7BGN3)
  (R)-pantoate + beta-alanine + ATP = (R)-pantothenate + AMP + diphosphate + H(+) [RHEA:10912]
